A KEGG organism pathway
Organism: Ramlibacter tataouinensis (Prokaryotes > Bacteria > Betaproteobacteria > Ramlibacter)
Genes are placed on KEGG's reference pathway by orthology. The organism may not use every step.

Genes
  Rta_11010: outer membrane protein-like protein [K12340]
  Rta_27730: CyaD protein-like protein [K11003]
  Rta_27740: candidate ABC type bacteriocin/lantibiotic exporters, ATP-binding and permease domains [K11004]
  Rta_29930: type III secretion outer membrane protein PscC-like protein [K03219]
  Rta_29850: conserved hypothetical protein [K03222]
  Rta_29680: Candidate translocation protein in type III secretion, membrane protein [K03226]
  Rta_29670: Candidate translocation protein in type III secretion [K03227]
  Rta_29800: translocation protein-like protein [K03228]
  Rta_29720: Candidate translocation protein in type III secretion, membrane protein [K03229]
  Rta_29710: Candidate type III secretory apparatus protein PcrD, membrane protein [K03230]
  Rta_29820: flagellar biosynthesis/type III secretory pathway ATPase-like protein [K03224; EC 7.4.2.8]
  Rta_29690: translocation protein in type III secretion-like protein [K03225]
  Rta_29830: conserved hypothetical protein [K03223]
  gspD (Rta_12560): candidate secretin, general secretion pathway protein D [K02453]
  gspD (Rta_35410): candidate secretin, general secretion pathway protein D, component of type II secretion system [K02453]
  gspF (Rta_12610): candidate general secretion pathway protein F [K02455]
  gspF (Rta_35060): candidate general secretion pathway protein F, component of type II secretion system [K02455]
  gspH (Rta_12570): candidate pseudopilin, general secretion pathway protein H precursor [K02456]
  Rta_12575: pseudopilin, general secretion pathway protein G precursor-like protein [K02456]
  gspG (Rta_12620): candidate pseudopilin, general secretion pathway protein G precursor [K02456]
  gspG (Rta_35330): candidate pseudopilin, general secretion pathway protein G precursor (PilD-dependent protein), component of type II secretion system [K02456]
  gspH (Rta_35340): candidate pseudopilin, general secretion pathway protein H precursor (PilD-dependent protein), component of type II secretion system [K02457]
  gspI (Rta_35350): candidate pseudopilin, general secretion pathway protein I precursor (PilD-dependent protein), component of type II secretion system [K02458]
  gspJ (Rta_35360): candidate pseudopilin, general secretion pathway protein J precursor (PilD-dependent protein), component of type II secretion system [K02459]
  gspK (Rta_35370): candidate pseudopilin, general secretion pathway protein K precursor (PilD-dependent protein), component of type II secretion system [K02460]
  gspL (Rta_35380): candidate general secretion pathway protein L, component of type II secretion system [K02461]
  gspM (Rta_35390): candidate general secretion pathway protein M, component of type II secretion system [K02462]
  gspE (Rta_12600): candidate general secretion pathway protein E (Type II traffic warden ATPase) [K02454; EC 7.4.2.8]
  Rta_31940: type IV pilus assembly protein tapB-like protein [K02454; EC 7.4.2.8]
  gspE (Rta_35420): candidate general secretion pathway protein E (Type II traffic warden ATPase), component of type II secretion system [K02454; EC 7.4.2.8]
  Rta_36970: Candidate preprotein translocase, subunit SecD [K03072]
  Rta_36960: Candidate preprotein translocase, subunit SecF [K03074]
  secE (Rta_35750): Candidate preprotein translocase SecE subunit [K03073]
  Rta_26440: Candidate preprotein translocase, subunit SecG [K03075]
  secY (Rta_36110): Candidate preprotein translocase SecY subunit [K03076]
  Rta_36980: conserved hypothetical protein [K03210]
  Rta_38210: Candidate preprotein translocase subunit [K03217]
  secA (Rta_08480): Candidate preprotein translocase SecA subunit [K03070; EC 7.4.2.8]
  ftsY (Rta_33520): Candidate Cell division protein ftsY [K03110]
  secB (Rta_30740): Candidate protein-export protein SecB [K03071]
  ffh (Rta_34470): Candidate signal recognition particle protein SR54 [K03106; EC 3.6.5.4]
  Rta_08340: Candidate Sec independent protein secretion pathway, components TatA [K03116]
  Rta_08350: Candidate Sec independent protein secretion pathway, components TatB [K03117]
  Rta_08360: Candidate Sec independent protein secretion pathway, components TatC [K03118]
  Rta_31530: conserved hypothetical protein [K11891]

The pathway described above: Bacterial secretion system - Ramlibacter tataouinensis
KEGG pathway rta03070
Class: Environmental Information Processing > Membrane transport

Gram-negative bacteria secrete a wide range of proteins whose functions include biogenesis of organelles, such as pilli and flagella, nutrient acquisition, virulence, and efflux of drugs and other toxins. Six distinct secretion systems have been shown to mediate protein export through the inner and outer membranes of Gram-negative bacteria. These pathways are highly conserved throughout the Gram-negative bacterial species. In Gram-positive bacteria, secreted proteins are commonly translocated across the single membrane by the Sec pathway or the two-arginine (Tat) pathway.
